Coenzyme A biosynthesis in Aquisalibacillus elongatus

Class: Cofactor biosynthesis. Proteins placed by automatic annotation (unreviewed entries).

Sub-pathway: CoA from (R)-pantothenate
Step 1 of 5: pantothenate kinase (EC 2.7.1.33). Genes: coaX (EDC24_2493, A0A3N5C4K0)
  (R)-pantothenate + ATP = (R)-4'-phosphopantothenate + ADP + H(+) [RHEA:16373]
Step 3 of 5: phosphopantothenoylcysteine decarboxylase (EC 4.1.1.36); phosphopantothenate--cysteine ligase (CTP) (EC 6.3.2.5). Genes: coaBC (EDC24_0933, A0A3N5BEB2)
  N-[(R)-4-phosphopantothenoyl]-L-cysteine + H(+) = (R)-4'-phosphopantetheine + CO2 [RHEA:16793]
  (R)-4'-phosphopantothenate + L-cysteine + CTP = N-[(R)-4-phosphopantothenoyl]-L-cysteine + CMP + diphosphate + H(+) [RHEA:19397]
Step 4 of 5: pantetheine-phosphate adenylyltransferase (EC 2.7.7.3). Genes: coaD (EDC24_0989, A0A3N5CFI7)
  (R)-4'-phosphopantetheine + ATP + H(+) = 3'-dephospho-CoA + diphosphate [RHEA:19801]
Step 5 of 5: dephospho-CoA kinase (EC 2.7.1.24). Genes: coaE (EDC24_0262, A0A3N5CDZ7)
  3'-dephospho-CoA + ATP = ADP + CoA + H(+) [RHEA:18245]
